Tetrahydrofolate interconversion in Natrarchaeobius chitinivorans

Class: One-carbon metabolism. Proteins placed by automatic annotation (unreviewed entries).

Member: glycine hydroxymethyltransferase (EC 2.1.2.1). Genes: glyA (EA473_04625, A0A3N6LZQ4), glyA (EA473_10430, A0A3N6MKT3)
  (6R)-5,10-methylene-5,6,7,8-tetrahydrofolate + glycine + H2O = (6S)-5,6,7,8-tetrahydrofolate + L-serine [RHEA:15481]
Member: formate--tetrahydrofolate ligase (EC 6.3.4.3). Genes: fhs (EA473_04190, A0A3N6NEH1)
  (6S)-5,6,7,8-tetrahydrofolate + formate + ATP = (6R)-10-formyltetrahydrofolate + ADP + phosphate [RHEA:20221]
Member: methenyltetrahydrofolate cyclohydrolase (EC 3.5.4.9); methylenetetrahydrofolate dehydrogenase (NADP(+)) (EC 1.5.1.5). Genes: folD (EA473_04630, A0A3N6M715)
  (6R)-5,10-methenyltetrahydrofolate + H2O = (6R)-10-formyltetrahydrofolate + H(+) [RHEA:23700]
  (6R)-5,10-methylene-5,6,7,8-tetrahydrofolate + NADP(+) = (6R)-5,10-methenyltetrahydrofolate + NADPH [RHEA:22812]
Other members. Genes: EA473_07825 (A0A3N6M141), EA473_04245 (A0A3N6NEI2)
